Ubiquinone biosynthesis in Pelagerythrobacter rhizovicinus

Class: Cofactor biosynthesis. Proteins placed by automatic annotation (unreviewed entries).

Member: 4-hydroxybenzoate polyprenyltransferase (EC 2.5.1.39). Genes: ubiA (ETX26_03365, A0A4Q2KKI1)
  all-trans-octaprenyl diphosphate + 4-hydroxybenzoate = 4-hydroxy-3-(all-trans-octaprenyl)benzoate + diphosphate [RHEA:27782]
Member: 2-methoxy-6-polyprenyl-1,4-benzoquinol methylase (EC 2.1.1.201); demethylmenaquinone methyltransferase (EC 2.1.1.163). Genes: ubiE (ETX26_11080, A0A4Q2KMP7)
  a 2-methoxy-6-(all-trans-polyprenyl)benzene-1,4-diol + S-adenosyl-L-methionine = a 5-methoxy-2-methyl-3-(all-trans-polyprenyl)benzene-1,4-diol + S-adenosyl-L-homocysteine + H(+) [RHEA:28286]
  a 2-demethylmenaquinol + S-adenosyl-L-methionine = a menaquinol + S-adenosyl-L-homocysteine + H(+) [RHEA:42640]
Member: 3-demethylubiquinol 3-O-methyltransferase (EC 2.1.1.64); 2-polyprenyl-6-hydroxyphenol methylase (EC 2.1.1.222). Genes: ubiG (ETX26_14085, A0A4Q2KKS0)
  a 3-demethylubiquinol + S-adenosyl-L-methionine = a ubiquinol + S-adenosyl-L-homocysteine + H(+) [RHEA:44380]
  a 3-(all-trans-polyprenyl)benzene-1,2-diol + S-adenosyl-L-methionine = a 2-methoxy-6-(all-trans-polyprenyl)phenol + S-adenosyl-L-homocysteine + H(+) [RHEA:31411]
Member: 3-demethoxyubiquinol 3-hydroxylase (EC 1.14.99.60). Genes: coq7 (ETX26_12795, A0A4Q2KNF2)
  a 5-methoxy-2-methyl-3-(all-trans-polyprenyl)benzene-1,4-diol + AH2 + O2 = a 3-demethylubiquinol + A + H2O [RHEA:50908]
Other members. Genes: ubiB (ETX26_11075, A0A4Q2KJR0), ETX26_02400 (A0A4Q2KPS2)
